Heme O biosynthesis in Antrihabitans stalactiti

Class: Porphyrin-containing compound metabolism. Proteins placed by automatic annotation (unreviewed entries).

Sub-pathway: heme O from protoheme
Step 1 of 1: heme o synthase (EC 2.5.1.141). Genes: ctaB (FGL95_00590, A0A848K4J2)
  heme b + (2E,6E)-farnesyl diphosphate + H2O = Fe(II)-heme o + diphosphate [RHEA:28070]
